Malonyl-CoA biosynthesis in Marinomonas arctica

Class: Lipid metabolism. Proteins placed by automatic annotation (unreviewed entries).

Sub-pathway: malonyl-CoA from acetyl-CoA
Step 1 of 1: biotin carboxylase (EC 6.3.4.14). Genes: accC (IBG28_07070, A0A7H1JA57)
  N(6)-biotinyl-L-lysyl-[protein] + hydrogencarbonate + ATP = N(6)-carboxybiotinyl-L-lysyl-[protein] + ADP + phosphate + H(+) [RHEA:13501]
Step 1 of 1: acetyl-CoA carboxytransferase (EC 2.1.3.15). Genes: accA (IBG28_05245, A0A7H1J979), accD (IBG28_09545, A0A7H1JBE7)
  N(6)-carboxybiotinyl-L-lysyl-[protein] + acetyl-CoA = N(6)-biotinyl-L-lysyl-[protein] + malonyl-CoA [RHEA:54728]
